Pathway: RNA polymerase - Carnobacterium maltaromaticum
KEGG pathway cml03020
Organism: Carnobacterium maltaromaticum (Prokaryotes > Bacteria > Bacilli > Carnobacterium)
Derived from the reference map by orthology, which does not show that the pathway is active here.
Class: Genetic Information Processing > Transcription

Genes
  rpoB (BN424_3448): DNA-directed RNA polymerase, beta subunit [K03043; EC 2.7.7.6]
  rpoC (BN424_3447): DNA-directed RNA polymerase, beta' subunit [K03046; EC 2.7.7.6]
  rpoA (BN424_3412): DNA-directed RNA polymerase, alpha subunit [K03040; EC 2.7.7.6]
  rpoZ (BN424_1454): DNA-directed RNA polymerase, omega subunit [K03060; EC 2.7.7.6]
  rpoE (BN424_2849): putative DNA-directed RNA polymerase subunit delta [K03048]
